Pathway: Terpenoid backbone biosynthesis - Desulfurobacterium thermolithotrophum
KEGG pathway dte00900
Organism: Desulfurobacterium thermolithotrophum (Prokaryotes > Bacteria > Aquificota > Desulfurobacterium)
Genes are placed on KEGG's reference pathway by orthology. The organism may not use every step.
Only part of this genome's gene assignments is listed here.
Class: Metabolism > Metabolism of terpenoids and polyketides

Terpenoids, also known as isoprenoids, are a large class of natural products consisting of isoprene (C5) units. There are two biosynthetic pathways, the mevalonate pathway and the non-mevalonate pathway or the MEP/DOXP pathway, for the terpenoid building blocks: isopentenyl diphosphate (IPP) and dimethylallyl diphosphate (DMAPP). The action of prenyltransferases then generates higher-order building blocks: geranyl diphosphate (GPP), farsenyl diphosphate (FPP), and geranylgeranyl diphosphate (GGPP), which are the precursors of monoterpenoids (C10), sesquiterpenoids (C15), and diterpenoids (C20), respectively. Condensation of these building blocks gives rise to the precursors of sterols (C30) and carotenoids (C40). The MEP/DOXP pathway is absent in higher animals and fungi, but in green plants the MEP/DOXP and mevalonate pathways co-exist in separate cellular compartments. The MEP/DOXP pathway, operating in the plastids, is responsible for the formation of essential oil monoterpenes and linalyl acetate, some sesquiterpenes, diterpenes, and carotenoids and phytol. The mevalonate pathway, operating in the cytosol, gives rise to triterpenes, sterols, and most sesquiterpenes.

## C5 isoprenoid biosynthesis, non-mevalonate pathway (module M00096, partly present)
(1) D-Glyceraldehyde 3-phosphate + Pyruvate <=> 1-Deoxy-D-xylulose 5-phosphate. Pyruvate + D-Glyceraldehyde 3-phosphate <=> 1-Deoxy-D-xylulose 5-phosphate + CO2 (R05636, EC 2.2.1.7). Catalysed by 1-deoxy-D-xylulose-5-phosphate synthase: Dester_0007.
(2) 1-Deoxy-D-xylulose 5-phosphate => 2-C-Methyl-D-erythritol 4-phosphate. 2-C-Methyl-D-erythritol 4-phosphate + NADP+ <=> 1-Deoxy-D-xylulose 5-phosphate + NADPH + H+ (R05688, EC 1.1.1.267). Catalysed by 1-deoxy-D-xylulose-5-phosphate reductoisomerase: Dester_0299.
(3) 2-C-Methyl-D-erythritol 4-phosphate => 4-(Cytidine 5'-diphospho)-2-C-methyl-D-erythritol. 2-C-Methyl-D-erythritol 4-phosphate + CTP <=> 4-(Cytidine 5'-diphospho)-2-C-methyl-D-erythritol + Diphosphate (R05633, EC 2.7.7.60). Catalysed by 2-C-methyl-D-erythritol 4-phosphate cytidylyltransferase: Dester_0701.
(4) 4-(Cytidine 5'-diphospho)-2-C-methyl-D-erythritol => 2-Phospho-4-(cytidine 5'-diphospho)-2-C-methyl-D-erythritol. 4-(Cytidine 5'-diphospho)-2-C-methyl-D-erythritol + ATP <=> 2-Phospho-4-(cytidine 5'-diphospho)-2-C-methyl-D-erythritol + ADP (R05634, EC 2.7.1.148). Catalysed by 4-diphosphocytidyl-2-C-methyl-D-erythritol kinase: Dester_1440.
(5) 2-Phospho-4-(cytidine 5'-diphospho)-2-C-methyl-D-erythritol => 2-C-Methyl-D-erythritol 2,4-cyclodiphosphate. 2-Phospho-4-(cytidine 5'-diphospho)-2-C-methyl-D-erythritol <=> 2-C-Methyl-D-erythritol 2,4-cyclodiphosphate + CMP (R05637, EC 4.6.1.12). Catalysed by 2-C-methyl-D-erythritol 2,4-cyclodiphosphate synthase: Dester_0565.
(6) 2-C-Methyl-D-erythritol 2,4-cyclodiphosphate => 1-Hydroxy-2-methyl-2-butenyl 4-diphosphate. 2-C-Methyl-D-erythritol 2,4-cyclodiphosphate + 2 Reduced ferredoxin <=> 1-Hydroxy-2-methyl-2-butenyl 4-diphosphate + H2O + 2 Oxidized ferredoxin (R08689, EC 1.17.7.1). Catalysed by (E)-4-hydroxy-3-methylbut-2-enyl-diphosphate synthase: Dester_1119. Alternatively: 1-Hydroxy-2-methyl-2-butenyl 4-diphosphate + H2O + Oxidized flavodoxin <=> 2-C-Methyl-D-erythritol 2,4-cyclodiphosphate + Reduced flavodoxin (R10859, EC 1.17.7.3). Catalysed by (E)-4-hydroxy-3-methylbut-2-enyl-diphosphate synthase: Dester_1119.
(7) 1-Hydroxy-2-methyl-2-butenyl 4-diphosphate => Isopentenyl diphosphate. 1-Hydroxy-2-methyl-2-butenyl 4-diphosphate + 2 Reduced ferredoxin + 2 H+ <=> Isopentenyl diphosphate + 2 Oxidized ferredoxin + H2O (R05884, EC 1.17.7.4). Catalysed by 4-hydroxy-3-methylbut-2-en-1-yl diphosphate reductase: Dester_0033.
(8) Isopentenyl diphosphate <=> Dimethylallyl diphosphate. Reaction R01123.

## C10-C20 isoprenoid biosynthesis, bacteria (module M00364, partly present)
(1) Dimethylallyl diphosphate + Isopentenyl diphosphate => Geranyl diphosphate. Dimethylallyl diphosphate + Isopentenyl diphosphate <=> Diphosphate + Geranyl diphosphate (R01658, EC 2.5.1.1). Catalysed by geranylgeranyl diphosphate synthase, type II: Dester_0006.
(2) Geranyl diphosphate + Isopentenyl diphosphate => trans,trans-Farnesyl diphosphate. Geranyl diphosphate + Isopentenyl diphosphate <=> Diphosphate + trans,trans-Farnesyl diphosphate (R02003, EC 2.5.1.10). Catalysed by geranylgeranyl diphosphate synthase, type II: Dester_0006.
(3) trans,trans-Farnesyl diphosphate + Isopentenyl diphosphate => Geranylgeranyl diphosphate. trans,trans-Farnesyl diphosphate + Isopentenyl diphosphate <=> Diphosphate + Geranylgeranyl diphosphate (R02061, EC 2.5.1.29). Catalysed by geranylgeranyl diphosphate synthase, type II: Dester_0006.

## Further reactions
- trans-Anhydromevalonate 5-phosphate => Isopentenyl phosphate. trans-Anhydromevalonate 5-phosphate <=> Isopentenyl phosphate + CO2 (R12895, EC 4.1.1.126). Catalysed by flavin prenyltransferase: Dester_0317.
- 1-Hydroxy-2-methyl-2-butenyl 4-diphosphate => Dimethylallyl diphosphate. Dimethylallyl diphosphate + 2 Oxidized ferredoxin + H2O <=> 1-Hydroxy-2-methyl-2-butenyl 4-diphosphate + 2 Reduced ferredoxin + 2 H+ (R08210, EC 1.17.7.4). Catalysed by 4-hydroxy-3-methylbut-2-en-1-yl diphosphate reductase: Dester_0033.
- trans,trans-Farnesyl diphosphate => di-trans,poly-cis-Undecaprenyl diphosphate. trans,trans-Farnesyl diphosphate + 8 Isopentenyl diphosphate <=> di-trans,poly-cis-Undecaprenyl diphosphate + 8 Diphosphate (R06447, EC 2.5.1.31). Catalysed by undecaprenyl diphosphate synthase: Dester_0890.
- trans,trans-Farnesyl diphosphate => all-trans-Octaprenyl diphosphate. trans,trans-Farnesyl diphosphate + 5 Isopentenyl diphosphate <=> all-trans-Octaprenyl diphosphate + 5 Diphosphate (R09248, EC 2.5.1.90). Catalysed by octaprenyl-diphosphate synthase: Dester_1478.
